Monobactam biosynthesis - Streptococcus equi subsp. zooepidemicus H70
KEGG pathway seq00261
Organism: Streptococcus equi subsp. zooepidemicus H70 (Prokaryotes > Bacteria > Bacilli > Streptococcus)
Genes are placed on KEGG's reference pathway by orthology. The organism may not use every step.
Class: Metabolism > Biosynthesis of other secondary metabolites

Monobactams are beta-lactam antibiotics containing a monocyclic beta-lactam nucleus, which is structurally different from penicillin and cephalosporin core structures with another fused ring. This diagram shows biosynthesis of nocardicin A, a naturally occurring monobactam, via the pentapeptide formed by condensation of L-4-hydroxyphenylglycine (L-pHPG), L-arginine and L-serine. Other naturally occurring monobactams are also shown but the biosynthetic pathway is not yet fully characterized. Sulfazecin and other 3-aminomonobactamic acid derivatives are derived from serine or threonine, and tabtoxinine-beta-lactam is a phytotoxin. Aztreonam, a synthetic monobactam originally isolated as SQ 26,180 from Chromobacterium violaceum, is the first clinically used monobactam.

Reactions:
* L-Aspartate => 4-Phospho-L-aspartate. ATP + L-Aspartate <=> ADP + 4-Phospho-L-aspartate (R00480, EC 2.7.2.4). Catalysed by aspartate kinase: SZO_02440.

Other genes on the map:
* SZO_10130: aspartate-semialdehyde dehydrogenase [K00133; EC 1.2.1.11]

Compounds on the reference map, across all species:
S-Adenosyl-L-methionine; Pyruvate; L-Aspartate; Sulfate; L-Arginine; L-Serine; L-Tyrosine; L-Threonine; Adenylyl sulfate; L-Aspartate 4-semialdehyde; Isonocardicin A; 3-(4-Hydroxyphenyl)pyruvate; Nocardicin E; Nocardicin A; 4-Phospho-L-aspartate; (S)-4-Hydroxymandelate; 4-Hydroxyphenylglyoxylate; 2,3,4,5-Tetrahydrodipicolinate; N-Acetyl-L-2-amino-6-oxopimelate; L-4-Hydroxyphenylglycine; SQ 26180; Nocardicin C; Isonocardicin C; Nocardicin G; (2S,4S)-4-Hydroxy-2,3,4,5-tetrahydrodipicolinate; C20911; C20912; C20913; C20914; C20915; C20916; Tabtoxin; Tabtoxinine-beta-lactam; Isotabtoxin; Tabtoxinine-delta-lactam; N1-Acetyl-tabtoxinine-beta-lactam; Sulfazecin; MM 42842; 3alpha-Hydroxy-3-aminoacylmonobactamic acid

Related pathways:
* Alanine, aspartate and glutamate metabolism; Glycine, serine and threonine metabolism; Lysine biosynthesis; Phenylalanine, tyrosine and tryptophan biosynthesis
